# Glycerophospholipid metabolism - Phycodurus eques (leafy seadragon)
KEGG pathway pee00564
Organism: Phycodurus eques (leafy seadragon) (Eukaryotes > Animals > Fishes > other Teleostei)
Genes are placed on KEGG's reference pathway by orthology. The organism may not use every step.
Class: Metabolism > Lipid metabolism

[Phosphatidylcholine (PC) biosynthesis, choline => PC (module M00090, complete in this genome)]
Step 1: Choline => Choline phosphate. ATP + Choline <=> ADP + Choline phosphate (R01021, EC 2.7.1.32). Catalysed by choline/ethanolamine kinase: chka (133402938), chkb (133403113).
Step 2: Choline phosphate => CDP-choline. CTP + Choline phosphate <=> Diphosphate + CDP-choline (R01890, EC 2.7.7.15). Catalysed by choline-phosphate cytidylyltransferase: pcyt1ba (133396364), pcyt1aa (133411149), pcyt1bb (133415931).
Step 3: CDP-choline => Phosphatidylcholine. CDP-choline + 1,2-Diacyl-sn-glycerol <=> CMP + Phosphatidylcholine (R01321, EC 2.7.8.2). Catalysed by diacylglycerol cholinephosphotransferase: chpt1 (133396993); choline/ethanolamine phosphotransferase: cept1b (133408584).

[Phosphatidylcholine (PC) biosynthesis, PE => PC (module M00091, complete in this genome)]
Step 1: Phosphatidylethanolamine => Phosphatidyl-N-methylethanolamine. S-Adenosyl-L-methionine + Phosphatidylethanolamine <=> S-Adenosyl-L-homocysteine + Phosphatidyl-N-methylethanolamine (R02056, EC 2.1.1.17). Catalysed by phosphatidylethanolamine/phosphatidyl-N-methylethanolamine N-methyltransferase: pemt (133417953).
Step 2: Phosphatidyl-N-methylethanolamine => Phosphatidyl-N-dimethylethanolamine. S-Adenosyl-L-methionine + Phosphatidyl-N-methylethanolamine <=> S-Adenosyl-L-homocysteine + Phosphatidyl-N-dimethylethanolamine (R03424, EC 2.1.1.71). Catalysed by phosphatidylethanolamine/phosphatidyl-N-methylethanolamine N-methyltransferase: pemt.
Step 3: Phosphatidyl-N-dimethylethanolamine => Phosphatidylcholine. S-Adenosyl-L-methionine + Phosphatidyl-N-dimethylethanolamine <=> S-Adenosyl-L-homocysteine + Phosphatidylcholine (R01320, EC 2.1.1.71). Catalysed by phosphatidylethanolamine/phosphatidyl-N-methylethanolamine N-methyltransferase: pemt.

[Phosphatidylethanolamine (PE) biosynthesis, ethanolamine => PE (module M00092, complete in this genome)]
Step 1: Ethanolamine => Ethanolamine phosphate. ATP + Ethanolamine <=> ADP + Ethanolamine phosphate (R01468, EC 2.7.1.82). Catalysed by ethanolamine kinase: etnk1 (133397448), 133402820, etnk2 (133408991); choline/ethanolamine kinase: chka, chkb.
Step 2: Ethanolamine phosphate => CDP-ethanolamine. CTP + Ethanolamine phosphate <=> Diphosphate + CDP-ethanolamine (R02038, EC 2.7.7.14). Catalysed by ethanolamine-phosphate cytidylyltransferase: pcyt2 (133404292), 133415280.
Step 3: CDP-ethanolamine => Phosphatidylethanolamine. CDP-ethanolamine + 1,2-Diacyl-sn-glycerol <=> CMP + Phosphatidylethanolamine (R02057, EC 2.7.8.1). Catalysed by ethanolaminephosphotransferase: selenoi (133416929); choline/ethanolamine phosphotransferase: cept1b.

[Phosphatidylethanolamine (PE) biosynthesis, PA => PS => PE (module M00093, partly present)]
Step 1: Phosphatidate => CDP-diacylglycerol. CTP + Phosphatidate <=> Diphosphate + CDP-diacylglycerol (R01799, EC 2.7.7.41). Catalysed by phosphatidate cytidylyltransferase: cds1 (133400266), cds2 (133400368).
Step 2: CDP-diacylglycerol => Phosphatidylserine. Reaction R01800. No gene is listed for this step.
Step 3: Phosphatidylserine => Phosphatidylethanolamine. Phosphatidylserine <=> Phosphatidylethanolamine + CO2 (R02055, EC 4.1.1.65). Catalysed by phosphatidylserine decarboxylase: pisd (133413470).

[Further reactions]
* Choline => Acetylcholine. Acetyl-CoA + Choline <=> CoA + Acetylcholine (R01023, EC 2.3.1.6). Catalysed by choline O-acetyltransferase: 133395226, chata (133410070).
* Acetylcholine => Choline. Acetylcholine + H2O <=> Choline + Acetate (R01026, EC 3.1.1.7). Catalysed by acetylcholinesterase: 133397300, ache (133398028).
* Choline phosphate => Choline. Choline phosphate + H2O <=> Choline + Orthophosphate (R06871, EC 3.1.3.75). Catalysed by phosphoethanolamine/phosphocholine phosphatase: phospho1 (133414944), 133417550.
* Phosphatidylcholine => Phosphatidate. Phosphatidylcholine + H2O <=> Phosphatidate + Choline (R01310, EC 3.1.4.4). Catalysed by phospholipase D1/2: 133396326, pld1a (133412681), pld2 (133416409); phospholipase D3/4: pld3 (133404951), pld7 (133407407), 133412560.
* Phosphatidate => 1,2-Diacyl-sn-glycerol. Phosphatidate + H2O <=> 1,2-Diacyl-sn-glycerol + Orthophosphate (R02239, EC 3.1.3.4). Catalysed by phospholipid phosphatase: 133399926, 133404356, plpp2b (133406626), plpp3 (133406838), 133411833, 133412414, plpp1a (133413567), ppap2d (133414698); phosphatidate phosphatase LPIN: 133396313, lpin1a (133396920), 133408914, lpin2 (133411679), lpin1b (133416701); diacylglycerol diphosphate phosphatase / phosphatidate phosphatase: plpp5 (133399961), plpp4 (133409812).
* 1,2-Diacyl-sn-glycerol => Phosphatidate. ATP + 1,2-Diacyl-sn-glycerol <=> ADP + Phosphatidate (R02240, EC 2.7.1.107). Catalysed by diacylglycerol kinase (ATP): dgki (133397118), si:dkey-172j4.3 (133397578), dgkb (133402137), dgke (133404274), 133404843, 133405698, dgkaa (133407649), 133408021, dgkab (133409184), dgkh (133410293), dgkg (133410532).
* Phosphatidylcholine => 1-Acyl-sn-glycero-3-phosphocholine. Phosphatidylcholine + H2O <=> 1-Acyl-sn-glycero-3-phosphocholine + Fatty acid (R01315, EC 3.1.1.4). Catalysed by secretory phospholipase A2: pla2g1b (133399501), 133403664, pla2g12a (133404464), proca1 (133405091), pla2g12b (133409793), 133413892, pla2g10 (133415006); phospholipase B1, membrane-associated: plb1 (133412425), 133417378; cytosolic phospholipase A2: 133406764, 133410117, pla2g4f.1 (133410200); calcium-independent phospholipase A2: pla2g6 (133404550); HRAS-like suppressor 3: plaat1l (133404086), 133407676.
* 1-Acyl-sn-glycero-3-phosphocholine => Phosphatidylcholine. Acyl-CoA + 1-Acyl-sn-glycero-3-phosphocholine <=> CoA + Phosphatidylcholine (R01318, EC 2.3.1.23). Catalysed by lysophosphatidylcholine acyltransferase / lyso-PAF acetyltransferase: lpcat1 (133395536), lpcat2 (133397688), 133401810; lysophospholipid acyltransferase: lpcat4 (133398072); lysophospholipid acyltransferase 5: lpcat3 (133401411).
* Phosphatidylcholine => 2-Acyl-sn-glycero-3-phosphocholine. Phosphatidylcholine + H2O <=> 2-Acyl-sn-glycero-3-phosphocholine + Fatty acid (R01316, EC 3.1.1.32). Catalysed by HRAS-like suppressor 3: plaat1l, 133407676.
* Phosphatidylcholine => 1-Acyl-sn-glycero-3-phosphocholine. Phosphatidylcholine + Sterol <=> 1-Acyl-sn-glycero-3-phosphocholine + Steryl ester (R02114, EC 2.3.1.43). Catalysed by lecithin-cholesterol acyltransferase: lcat (133403046).
* 1-Acyl-sn-glycero-3-phosphocholine => sn-Glycero-3-phosphocholine. 1-Acyl-sn-glycero-3-phosphocholine + H2O <=> sn-Glycero-3-phosphocholine + Fatty acid (R02746, EC 3.1.1.5). Catalysed by lysophospholipase I: lypla1 (133396440); lysophospholipase III: pla2g15 (133403047); phospholipase B1, membrane-associated: plb1, 133417378; lysophospholipid hydrolase: pnpla7b (133400472), pnpla6 (133403894), pnpla7a (133413719).
* sn-Glycero-3-phosphocholine => sn-Glycerol 3-phosphate + Choline. sn-Glycero-3-phosphocholine + H2O <=> Choline + sn-Glycerol 3-phosphate (R01030, EC 3.1.4.2). Catalysed by glycerophosphocholine phosphodiesterase GPCPD1: gpcpd1 (133416826); glycerophosphocholine phosphodiesterase: gdpd5b (133404962).
* sn-Glycerol 3-phosphate <=> Glycerone phosphate. sn-Glycerol 3-phosphate + NAD+ <=> Glycerone phosphate + NADH + H+ (R00842, EC 1.1.1.8). Catalysed by glycerol-3-phosphate dehydrogenase (NAD+): gpd1l (133401116), gpd1c (133403081), 133408553, 133409541.
* Glycerone phosphate => Acylglycerone phosphate. Acyl-CoA + Glycerone phosphate <=> CoA + Acylglycerone phosphate (R01013, EC 2.3.1.42). Catalysed by glyceronephosphate O-acyltransferase: 133416702, gnpat (133416852).
* 1-Acyl-sn-glycerol 3-phosphate => Phosphatidate. Phosphatidate + CoA <=> 1-Acyl-sn-glycerol 3-phosphate + Acyl-CoA (R02241, EC 2.3.1.51). Catalysed by lysophosphatidate acyltransferase: agpat2 (133414217); lysocardiolipin and lysophospholipid acyltransferase: lclat1 (133412499); lysophospholipid acyltransferase 1/2: mboat1 (133401802), mboat2a (133412751); lysophosphatidic acid acyltransferase / lysophosphatidylinositol acyltransferase: agpat4 (133409998), agpat3 (133410452); lysophosphatidiate acyltransferase: agpat5 (133409904).
* sn-Glycerol 3-phosphate <=> Glycerone phosphate. sn-Glycerol 3-phosphate + FAD <=> Glycerone phosphate + FADH2 (R00848, EC 1.1.5.3). Catalysed by glycerol-3-phosphate dehydrogenase: gpd2 (133403008).
* sn-Glycerol 3-phosphate => 1-Acyl-sn-glycerol 3-phosphate. sn-Glycerol 3-phosphate + Acyl-CoA <=> 1-Acyl-sn-glycerol 3-phosphate + CoA (R00851, EC 2.3.1.15). Catalysed by glycerol-3-phosphate O-acyltransferase 1/2: gpat2 (133399950), gpam (133417773); glycerol-3-phosphate O-acyltransferase 3/4: gpat4 (133399734), agpat9l (133400606).
* CDP-glycerol => sn-Glycerol 3-phosphate. CDP-glycerol + H2O <=> CMP + sn-Glycerol 3-phosphate (R00855, EC 3.6.1.16). Catalysed by manganese-dependent ADP-ribose/CDP-alcohol diphosphatase: adprm (133417958).
* Phosphatidylcholine => Phosphatidylserine. Phosphatidylcholine + L-Serine <=> Phosphatidylserine + Choline (R07377). Catalysed by phosphatidylserine synthase 1: ptdss1a (133401679).
* Phosphatidylserine => 2-Acyl-sn-glycero-3-phosphoserine. Phosphatidylserine + H2O <=> 2-Acyl-sn-glycero-3-phosphoserine + Fatty acid (R04034, EC 3.1.1.111, 3.1.1.32). Catalysed by phosphatidylserine sn-1 acylhydrolase: pla1a (133410273); HRAS-like suppressor 3: plaat1l, 133407676.
* 2-Acyl-sn-glycero-3-phosphocholine => sn-Glycero-3-phosphocholine. 2-Acyl-sn-glycero-3-phosphocholine + H2O <=> sn-Glycero-3-phosphocholine + Fatty acid (R02747, EC 3.1.1.5). Catalysed by lysophospholipase II: pithd1 (133395955); phospholipase B1, membrane-associated: plb1, 133417378; lysophospholipid hydrolase: pnpla7b, pnpla6, pnpla7a.
* Phosphatidylethanolamine => Phosphatidate. Phosphatidylethanolamine + H2O <=> Ethanolamine + Phosphatidate (R02051, EC 3.1.4.4). Catalysed by phospholipase D1/2: 133396326, pld1a, pld2; phospholipase D3/4: pld3, pld7, 133412560.
* Phosphatidylethanolamine => Ethanolamine phosphate + 1,2-Diacyl-sn-glycerol. Phosphatidylethanolamine + H2O <=> 1,2-Diacyl-sn-glycerol + Ethanolamine phosphate (R02052, EC 3.1.4.62). Catalysed by sphingomyelin synthase / ceramide phosphoethanolamine synthase / phosphatidylethanolamine phospholipase C: 133398031, sgms2a (133404559), 133409552; ceramide phosphoethanolamine synthase / phosphatidylethanolamine phospholipase C: 133410041, samd8a (133417607).
* Ethanolamine phosphate => Acetaldehyde. Ethanolamine phosphate + H2O <=> Acetaldehyde + Ammonia + Orthophosphate (R00748, EC 4.2.3.2). Catalysed by ethanolamine-phosphate phospho-lyase: etnppl (133397828).
* Ethanolamine phosphate => N-Methylethanolamine phosphate. S-Adenosyl-L-methionine + Ethanolamine phosphate <=> S-Adenosyl-L-homocysteine + N-Methylethanolamine phosphate (R02037, EC 2.1.1.103). Catalysed by phosphoethanolamine N-methyltransferase: pmt (133407849).
* N-Methylethanolamine phosphate => Phosphodimethylethanolamine. S-Adenosyl-L-methionine + N-Methylethanolamine phosphate <=> S-Adenosyl-L-homocysteine + Phosphodimethylethanolamine (R06868, EC 2.1.1.103). Catalysed by phosphoethanolamine N-methyltransferase: pmt.
* Phosphodimethylethanolamine => Choline phosphate. S-Adenosyl-L-methionine + Phosphodimethylethanolamine <=> S-Adenosyl-L-homocysteine + Choline phosphate (R06869, EC 2.1.1.103). Catalysed by phosphoethanolamine N-methyltransferase: pmt.
* Ethanolamine phosphate => Ethanolamine. Ethanolamine phosphate + H2O <=> Ethanolamine + Orthophosphate (R06870, EC 3.1.3.75). Catalysed by phosphoethanolamine/phosphocholine phosphatase: phospho1, 133417550.
* Phosphatidylethanolamine => 1-Acyl-sn-glycero-3-phosphoethanolamine. Phosphatidylethanolamine + H2O <=> 1-Acyl-sn-glycero-3-phosphoethanolamine + Fatty acid (R02053, EC 3.1.1.4). Catalysed by secretory phospholipase A2: pla2g1b, 133403664, pla2g12a, proca1, pla2g12b, 133413892, pla2g10; phospholipase B1, membrane-associated: plb1, 133417378; cytosolic phospholipase A2: 133406764, 133410117, pla2g4f.1; calcium-independent phospholipase A2: pla2g6; HRAS-like suppressor 3: plaat1l, 133407676.
* 1-Acyl-sn-glycero-3-phosphoethanolamine => sn-Glycero-3-phosphoethanolamine. 1-Acyl-sn-glycero-3-phosphoethanolamine + H2O <=> Fatty acid + sn-Glycero-3-phosphoethanolamine (R03416, EC 3.1.1.5). Catalysed by lysophospholipase I: lypla1; phospholipase B1, membrane-associated: plb1, 133417378; lysophospholipid hydrolase: pnpla7b, pnpla6, pnpla7a.
* sn-Glycero-3-phosphoethanolamine => Ethanolamine + sn-Glycerol 3-phosphate. sn-Glycero-3-phosphoethanolamine + H2O <=> Ethanolamine + sn-Glycerol 3-phosphate (R01470, EC 3.1.4.2). Catalysed by glycerophosphocholine phosphodiesterase GPCPD1: gpcpd1; glycerophosphocholine phosphodiesterase: gdpd5b.
* 1-Acyl-sn-glycero-3-phosphoethanolamine => Phosphatidylethanolamine. Phosphatidylethanolamine + CoA <=> 1-Acyl-sn-glycero-3-phosphoethanolamine + Acyl-CoA (R04480, EC 2.3.1.23). Catalysed by lysophospholipid acyltransferase: lpcat4; lysophospholipid acyltransferase 5: lpcat3; lysophospholipid acyltransferase 1/2: mboat1, mboat2a.
* Phosphatidylethanolamine => 2-Acyl-sn-glycero-3-phosphoethanolamine. Phosphatidylethanolamine + H2O <=> 2-Acyl-sn-glycero-3-phosphoethanolamine + Fatty acid (R02054, EC 3.1.1.32). Catalysed by HRAS-like suppressor 3: plaat1l, 133407676.
* 2-Acyl-sn-glycero-3-phosphoethanolamine => sn-Glycero-3-phosphoethanolamine. 2-Acyl-sn-glycero-3-phosphoethanolamine + H2O <=> Fatty acid + sn-Glycero-3-phosphoethanolamine (R03417, EC 3.1.1.5). Catalysed by lysophospholipase II: pithd1; phospholipase B1, membrane-associated: plb1, 133417378; lysophospholipid hydrolase: pnpla7b, pnpla6, pnpla7a.
* Phosphatidylethanolamine => Phosphatidylserine. Phosphatidylethanolamine + L-Serine <=> Phosphatidylserine + Ethanolamine (R07376, EC 2.7.8.29). Catalysed by phosphatidylserine synthase 2: ptdss2 (133403229).
* CDP-diacylglycerol => Phosphatidylglycerophosphate. CDP-diacylglycerol + sn-Glycerol 3-phosphate <=> CMP + Phosphatidylglycerophosphate (R01801, EC 2.7.8.5). Catalysed by CDP-diacylglycerol---glycerol-3-phosphate 3-phosphatidyltransferase: 133417568.
* CDP-diacylglycerol + Phosphatidylglycerol => Cardiolipin. Phosphatidylglycerol + CDP-diacylglycerol <=> Cardiolipin + CMP (R02030, EC 2.7.8.41). Catalysed by cardiolipin synthase (CMP-forming): crls1 (133409688).
* Monolysocardiolipin => Cardiolipin. Acyl-CoA + Monolysocardiolipin <=> CoA + Cardiolipin (R09037, EC 2.3.1.-). Catalysed by monolysocardiolipin acyltransferase: tafazzin (133412518); lysocardiolipin and lysophospholipid acyltransferase: lclat1.
* CDP-diacylglycerol => 1-Phosphatidyl-D-myo-inositol. CDP-diacylglycerol + myo-Inositol <=> CMP + 1-Phosphatidyl-D-myo-inositol (R01802, EC 2.7.8.11). Catalysed by CDP-diacylglycerol--inositol 3-phosphatidyltransferase: cdipt (133415297).
* 1-Acylglycerophosphoinositol => 1-Phosphatidyl-D-myo-inositol. Acyl-CoA + 1-Acylglycerophosphoinositol <=> CoA + 1-Phosphatidyl-D-myo-inositol (R09034, EC 2.3.1.-). Catalysed by lysocardiolipin and lysophospholipid acyltransferase: lclat1; lysophospholipid acyltransferase 7: mboat7 (133401486); lysophosphatidic acid acyltransferase / lysophosphatidylinositol acyltransferase: agpat4, agpat3.
* 1-Acyl-sn-glycero-3-phosphoserine => Phosphatidylserine. Acyl-CoA + 1-Acyl-sn-glycero-3-phosphoserine <=> CoA + Phosphatidylserine (R09035, EC 2.3.1.-). Catalysed by lysophospholipid acyltransferase: lpcat4; lysophospholipid acyltransferase 5: lpcat3; lysophospholipid acyltransferase 1/2: mboat1, mboat2a.
* 1-Acyl-sn-glycero-3-phosphoglycerol => Phosphatidylglycerol. Acyl-CoA + 1-Acyl-sn-glycero-3-phosphoglycerol <=> CoA + Phosphatidylglycerol (R09036, EC 2.3.1.-). Catalysed by lysophosphatidylcholine acyltransferase / lyso-PAF acetyltransferase: lpcat1, lpcat2, 133401810; lysophospholipid acyltransferase: lpcat4; lysocardiolipin and lysophospholipid acyltransferase: lclat1; lysophosphatidylglycerol acyltransferase 1: lpgat1 (133417207).

[Modules complete in this genome]
* Phosphatidylcholine (PC) biosynthesis, choline => PC (M00090)
* Phosphatidylcholine (PC) biosynthesis, PE => PC (M00091)
* Phosphatidylethanolamine (PE) biosynthesis, ethanolamine => PE (M00092)
